# Carbapenem biosynthesis - Novosphingobium humi
KEGG pathway nhum00332
Organism: Novosphingobium humi (Prokaryotes > Bacteria > Alphaproteobacteria > Novosphingobium)
Projected from a reference pathway through KEGG orthologs, so not all of it need apply to this organism.
Only part of this genome's gene assignments is listed here.
Class: Metabolism > Biosynthesis of other secondary metabolites

## Reactions
- L-Glutamate => L-Glutamyl 5-phosphate. ATP + L-Glutamate <=> ADP + L-Glutamyl 5-phosphate (R00239, EC 2.7.2.11). Catalysed by glutamate 5-kinase: proB (PQ457_03605).
- L-Glutamyl 5-phosphate => L-Glutamate 5-semialdehyde. L-Glutamate 5-semialdehyde + Orthophosphate + NADP+ <=> L-Glutamyl 5-phosphate + NADPH + H+ (R03313, EC 1.2.1.41). Catalysed by glutamate-5-semialdehyde dehydrogenase: PQ457_16080.
